MapMan bin: Protein modification > glycosylation > N-linked glycosylation > oligosaccharyl transferase (OST) complex > component OST1
Species: Magnolia biondii
Database: MapMan bin assignment (PLAZA 5.0)
Identifier: 18.1.1.5.1
Parent bin: Protein modification > glycosylation > N-linked glycosylation > oligosaccharyl transferase (OST) complex

Genes assigned to this bin (2):
- MBI05_g05757_MAGBIO
- MBI07_g26023_MAGBIO
